Chorismate biosynthesis in Cellulomonas rhizosphaerae

Class: Metabolic intermediate biosynthesis. Proteins placed by automatic annotation (unreviewed entries).

Sub-pathway: chorismate from D-erythrose 4-phosphate and phosphoenolpyruvate
Step 1 of 7: 3-deoxy-7-phosphoheptulonate synthase (EC 2.5.1.54). Genes: D1825_10290 (A0A413RL69)
  D-erythrose 4-phosphate + phosphoenolpyruvate + H2O = 7-phospho-2-dehydro-3-deoxy-D-arabino-heptonate + phosphate [RHEA:14717]
Step 2 of 7: 3-dehydroquinate synthase (EC 4.2.3.4). Genes: aroB (D1825_12070, A0A413RK45)
  7-phospho-2-dehydro-3-deoxy-D-arabino-heptonate = 3-dehydroquinate + phosphate [RHEA:21968]
Step 3 of 7: 3-dehydroquinate dehydratase (EC 4.2.1.10). Genes: aroQ (D1825_12075, A0A413RK16)
  3-dehydroquinate = 3-dehydroshikimate + H2O [RHEA:21096]
Step 5 of 7: shikimate kinase (EC 2.7.1.71). Genes: aroK (D1825_12065, A0A413RK18)
  shikimate + ATP = 3-phosphoshikimate + ADP + H(+) [RHEA:13121]
Step 6 of 7: 3-phosphoshikimate 1-carboxyvinyltransferase (EC 2.5.1.19). Genes: aroA (D1825_06770, A0A413RN82)
  3-phosphoshikimate + phosphoenolpyruvate = 5-O-(1-carboxyvinyl)-3-phosphoshikimate + phosphate [RHEA:21256]
Step 7 of 7: chorismate synthase (EC 4.2.3.5). Genes: aroC (D1825_12055, A0A413RK09)
  5-O-(1-carboxyvinyl)-3-phosphoshikimate = chorismate + phosphate [RHEA:21020]
